Organism: Microbulbifer yueqingensis. Proteins placed by automatic annotation (unreviewed entries).

Other members. Genes: efp (SAMN05216212_2592, A0A1G9CQJ9)

Pathway: polypeptide chain elongation (protein biosynthesis) in Microbulbifer yueqingensis.
